SYN1: predicted functional interactions
Reactome functional interaction network. Organism: Homo sapiens.

- SYN1 has a predicted functional interaction (classifier score) with AMPH (0.91), MAPT (0.89), SNCA (0.92), SYN2 (0.98).